MapMan bin: Solute transport > primary active transport > V-type ATPase complex > peripheral V1 subcomplex > subunit H
Species: Cucumis sativus
Database: MapMan bin assignment (MapMan store resource 536)
Identifier: 24.1.1.2.8
Parent bin: Solute transport > primary active transport > V-type ATPase complex > peripheral V1 subcomplex

Genes assigned to this bin (1):
- csav3_3g040000
